Organism: Vaccinium macrocarpon
Source: MapMan bin assignment (PLAZA 5.0)

Membrane fusogen (1):
vmacro13927

Factor (1):
vmacro05689

Adhesion factor (1):
vmacro08181

MapMan bin: Cell cycle organisation > germline development > gamete fusion
Identifier: 13.7.2
Parent bin: Cell cycle organisation > germline development
Child terms with annotated genes: Cell cycle organisation > germline development > gamete fusion > gamete membrane fusogen (HAP2) (1); Cell cycle organisation > germline development > gamete fusion > gamete fusion factor (DMP8-9) (1); Cell cycle organisation > germline development > gamete fusion > gamete adhesion factor (GEX2) (1)
